Pathway: Lipoic acid metabolism - Melissococcus plutonius ATCC 35311
KEGG pathway mps00785
Organism: Melissococcus plutonius ATCC 35311 (Prokaryotes > Bacteria > Bacilli > Melissococcus)
Derived from the reference map by orthology, which does not show that the pathway is active here.
Class: Metabolism > Metabolism of cofactors and vitamins

Pyruvate oxidation, pyruvate => acetyl-CoA (module M00307, complete in this genome):
1) Pyruvate + Thiamin diphosphate => 2-(alpha-Hydroxyethyl)thiamine diphosphate. Pyruvate + Thiamin diphosphate <=> 2-(alpha-Hydroxyethyl)thiamine diphosphate + CO2 (R00014, EC 1.2.4.1). Catalysed by pyruvate dehydrogenase E1 component subunit alpha: MPTP_0945; pyruvate dehydrogenase E1 component subunit beta: MPTP_0946.
2) 2-(alpha-Hydroxyethyl)thiamine diphosphate + Enzyme N6-(lipoyl)lysine <=> [Dihydrolipoyllysine-residue acetyltransferase] S-acetyldihydrolipoyllysine + Thiamin diphosphate (R03270, EC 1.2.4.1). Catalysed by pyruvate dehydrogenase E1 component subunit alpha: MPTP_0945; pyruvate dehydrogenase E1 component subunit beta: MPTP_0946.
3) [Dihydrolipoyllysine-residue acetyltransferase] S-acetyldihydrolipoyllysine => Acetyl-CoA + Enzyme N6-(dihydrolipoyl)lysine. Acetyl-CoA + Enzyme N6-(dihydrolipoyl)lysine <=> CoA + [Dihydrolipoyllysine-residue acetyltransferase] S-acetyldihydrolipoyllysine (R02569, EC 2.3.1.12). Catalysed by pyruvate dehydrogenase E2 component (dihydrolipoyllysine-residue acetyltransferase): MPTP_0947.
Alternative to steps 1-3: Pyruvate => Acetyl-CoA. Pyruvate + CoA + NAD+ <=> Acetyl-CoA + CO2 + NADH + H+ (R00209, EC 1.2.1.104). Catalysed by pyruvate dehydrogenase E1 component subunit alpha: MPTP_0945; pyruvate dehydrogenase E1 component subunit beta: MPTP_0946; dihydrolipoyl dehydrogenase: MPTP_0948; pyruvate dehydrogenase E2 component (dihydrolipoyllysine-residue acetyltransferase): MPTP_0947. Alternatively: 2 Reduced ferredoxin + Acetyl-CoA + CO2 + 2 H+ <=> 2 Oxidized ferredoxin + Pyruvate + CoA (R01196, EC 1.2.7.1). Catalysed by pyruvate-ferredoxin/flavodoxin oxidoreductase: MPTP_0833. Alternatively: Pyruvate + CoA + Oxidized flavodoxin <=> Acetyl-CoA + CO2 + Reduced flavodoxin (R10866, EC 1.2.8.1). Catalysed by pyruvate-ferredoxin/flavodoxin oxidoreductase: MPTP_0833.
4) Enzyme N6-(dihydrolipoyl)lysine <=> Enzyme N6-(lipoyl)lysine. Enzyme N6-(dihydrolipoyl)lysine + NAD+ <=> Enzyme N6-(lipoyl)lysine + NADH + H+ (R07618, EC 1.8.1.4). Catalysed by dihydrolipoyl dehydrogenase: MPTP_0948.

Further reactions:
Dihydrolipoylprotein => Enzyme N6-(dihydrolipoyl)lysine. Dihydrolipoylprotein + Lipoyl-carrier protein E2 <=> Glycine cleavage system H + Enzyme N6-(dihydrolipoyl)lysine (R12432, EC 2.3.1.204). Catalysed by lipoyl-[GcvH]:protein N-lipoyltransferase: MPTP_1013.
Dihydrolipoylprotein <=> Lipoylprotein. Dihydrolipoylprotein + NAD+ <=> Lipoylprotein + NADH + H+ (R03815, EC 1.8.1.4). Catalysed by dihydrolipoyl dehydrogenase: MPTP_0948.
(R)-Lipoate => Lipoyl-AMP. ATP + (R)-Lipoate <=> Diphosphate + Lipoyl-AMP (R07770, EC 6.3.1.20). Catalysed by lipoate---protein ligase: MPTP_1774.
Octanoic acid => [Lipoyl-carrier protein E2]-N6-octanoyl-L-lysine. ATP + Octanoic acid + Lipoyl-carrier protein E2 <=> [Lipoyl-carrier protein E2]-N6-octanoyl-L-lysine + AMP + Diphosphate (R12429, EC 6.3.1.20). Catalysed by lipoate---protein ligase: MPTP_1774.
(R)-Lipoate => Lipoylprotein. ATP + (R)-Lipoate + Glycine cleavage system H <=> Lipoylprotein + AMP + Diphosphate (R12433, EC 6.3.1.20). Catalysed by lipoate---protein ligase: MPTP_1774.
Dihydrolipoate => Dihydrolipoyl-AMP. ATP + Dihydrolipoate <=> Dihydrolipoyl-AMP + Diphosphate (R12434). Catalysed by lipoate---protein ligase: MPTP_1774.
(R)-Lipoate => Enzyme N6-(lipoyl)lysine. ATP + (R)-Lipoate + Lipoyl-carrier protein E2 <=> Enzyme N6-(lipoyl)lysine + AMP + Diphosphate (R12449, EC 6.3.1.20). Catalysed by lipoate---protein ligase: MPTP_1774.

Modules complete in this genome:
Pyruvate oxidation, pyruvate => acetyl-CoA (M00307)
